Pyrimidine salvage in Ruficoccus ZRK36

Genome GCF_019603315.1 (Verrucomicrobiota); 5 of 11 orthologous groups present.

- Cdd, Cytidine deaminase (COG0295; EC 3.5.4.5): K0V07_RS02430 (WP_255568087.1, 256 aa)
- PyrR, Uracil phosphoribosyltransferase (COG2065; EC 2.4.2.9): K0V07_RS07725 (WP_220623954.1, 178 aa)
- DeoA, Thymidine phosphorylase (COG0213; EC 2.4.2.4): K0V07_RS00495 (WP_220622576.1, 447 aa)
- NrdB, Ribonucleotide reductase beta subunit (COG0208; EC 1.17.4.1): K0V07_RS06415 (WP_220623714.1, 363 aa)
- NrdA, Ribonucleotide reductase alpha subunit (COG0209; EC 1.17.4.1): K0V07_RS06425 (WP_220623716.1, 1087 aa), K0V07_RS12375 (WP_220621704.1, 970 aa)
Not found in this genome: SsnA (COG0402), Upp (COG0035), Udk (COG0572), Tdk (COG1435), Udp (COG2820), URH1 (COG1957)
